Urea cycle in Xylaria multiplex

Class: Nitrogen metabolism. Proteins placed by automatic annotation (unreviewed entries).

Sub-pathway: L-ornithine and urea from L-arginine
Step 1 of 1: arginase (EC 3.5.3.1). Genes: GQX73_g4920 (A0A7C8N7R2)
  L-arginine + H2O = urea + L-ornithine [RHEA:20569]
